MapMan bin: Amino acid metabolism > biosynthesis > pyruvate family > pyruvate-derived amino acids > leucine > isopropylmalate isomerase heterodimer > small subunit
Species: Amborella trichopoda
Database: MapMan bin assignment (PLAZA 5.0)
Identifier: 4.1.3.2.5.2.2
Parent bin: Amino acid metabolism > biosynthesis > pyruvate family > pyruvate-derived amino acids > leucine > isopropylmalate isomerase heterodimer

Genes assigned to this bin (1):
- ATR0693G400
